L-leucine biosynthesis in Moellerella wisconsensis ATCC 35017

Class: Amino-acid biosynthesis. Proteins placed by automatic annotation (unreviewed entries).

Sub-pathway: L-leucine from 3-methyl-2-oxobutanoate
Step 1 of 4: 2-isopropylmalate synthase (EC 2.3.3.13). Genes: leuA (M992_1352, A0A0N0IAT7)
  3-methyl-2-oxobutanoate + acetyl-CoA + H2O = (2S)-2-isopropylmalate + CoA + H(+) [RHEA:21524]
Step 2 of 4: 3-isopropylmalate dehydratase (EC 4.2.1.33). Genes: leuD (M992_1349, A0A0N0ZA81), leuC (M992_1350, A0A0N1KIQ5)
  (2R,3S)-3-isopropylmalate = (2S)-2-isopropylmalate [RHEA:32287]
Step 3 of 4: 3-isopropylmalate dehydrogenase (EC 1.1.1.85). Genes: leuB (M992_1351, A0A0N0Z888)
  (2R,3S)-3-isopropylmalate + NAD(+) = 4-methyl-2-oxopentanoate + CO2 + NADH [RHEA:32271]
Step 4 of 4: branched-chain-amino-acid transaminase (EC 2.6.1.42). Genes: ilvE (M992_0447, A0A0N0IC31)
  L-isoleucine + 2-oxoglutarate = (S)-3-methyl-2-oxopentanoate + L-glutamate [RHEA:24801]
  L-valine + 2-oxoglutarate = 3-methyl-2-oxobutanoate + L-glutamate [RHEA:24813]
  L-leucine + 2-oxoglutarate = 4-methyl-2-oxopentanoate + L-glutamate [RHEA:18321]
